Organism: Chlamydomonas reinhardtii
Source: ChlamyCyc 9.0 (computationally predicted pathway/genome database)

Reactions in order:
1. polyvinyl alcohol(n) + 2n oxidized c-type cytochrome => oxidized polyvinyl alcohol(n) + 2n reduced c-type cytochrome + 2n H+ (EC 1.1.2.6)
   enzyme: polyvinyl alcohol dehydrogenase, encoded by Cre17.g704000, Cre17.g703950, Cre06.g256350; evidence: computational
2. oxidized polyvinyl alcohol(n) + H2O => oxidized polyvinyl alcohol(n) + acetate
   no enzyme is linked to this step in the database

Genes (3): Cre17.g704000, Cre17.g703950, Cre06.g256350

Pathway name: polyvinyl alcohol degradation

Identifier: PWY-6464
Pathway class: Alcohol Degradation
Evidence: computational

Summary:
Supporting evidence for this pathway in Chlamydomonas reinhardtii: Enzyme(s) that catalyzes one or more of the key reactions in this pathway were predicted in Chlamydomonas reinhardtii.

Summary from MetaCyc:

Polyvinyl alcohol (PVA) is a water-soluble synthetic polymer that is used in paper and textile mills and in copolymers as a biodegradable segment. PVA is the only xenobiotic carbon-chain polymer that is known to be biodegradable at high molecular weights [PMID 16804170]. The pathway for its degradation has been studied in several organisms, including Brevundimonas vesicularis [PMID 820265], Alcaligenes faecalis, Pseudomonas sp. strain VM15C [PMID 16347841, 10746768] and Sphingopyxis sp. 113P3 [PMID 15817792].

The major route of polyvinyl alcohol(n) degradation involves its importation into the periplasm, where it is oxidized by polyvinyl alcohol dehydrogenase (cytochrome) to oxidized polyvinyl alcohol(n), which is then hydrolyzed by oxidized polyvinylalcohol hydrolase, releasing acetate monomers. A PVA oxidase enzyme has also been reported n earlier works [PMID 16346065, 16346711]. However, it is not clear whether this enzyme actually exists.

PVA dehydrogenase enzymes have been purified from several organisms including Sphingopyxis sp. 113P3, and all appear to be quinohaemoprotein that contain pyrroloquinoline quinone. The enzymes show a somewhat broad substrate specificity with 1, 3-diols, although PVA is the most favorable substrate.

The genes encoding these enzymes have been cloned from several organisms [PMID 16804170, 8782398, 10746768, 15817792]. In addition, the gene encoding the native cytochrome c from Sphingopyxis sp. 113P3 has been cloned and expressed in Escherichia coli. The recombinant cytochrome c was fully reduced by PVA when coupled with a catalytic amount of the recombinant PVA dehydrogenase, suggesting that the cytochrome c is the physiological primary electron acceptor for the enzyme and that PVA dehydrogenation is linked with the respiratory chain in Sphingopyxis sp. 113P3 [PMID 18343342].

In Sphingopyxis sp. 113P3 the genes encoding oxidized polyvinylalcohol hydrolase (G-11879), polyvinyl alcohol dehydrogenase (cytochrome) (G-11878) and cytochrome c (cytC) are located in a single operon on a megaplasmid. The operon is constitutively expressed, although expression is enhanced by PVA [PMID 18214469].
